A KEGG organism pathway
Organism: Patiriisocius sp. Uisw_047 (Prokaryotes > Bacteria > Bacteroidota > Patiriisocius)
Projected from a reference pathway through KEGG orthologs, so not all of it need apply to this organism.
Only part of this genome's gene assignments is listed here.

## Interactions and regulation (reference wiring, genes placed by orthology)
* Cobamide coenzyme activates scpA.

## Genes
* scpA (ABXT71_11245): methylmalonyl-CoA mutase [K01847; EC 5.4.99.2]

This pathway is Cobalamin transport and metabolism - Patiriisocius sp. Uisw_047.
KEGG pathway patu04980
Class: Organismal Systems > Digestive system
